Ubiquinone and other terpenoid-quinone biosynthesis in Pseudomonas cremoricolorata
Subsystem of KBase model GCF_000759535.1, a genome-scale metabolic model of Pseudomonas cremoricolorata. It holds 15 reactions and 14 genes.
The model file names no subsystems; reactions are grouped by the subsystem or pathway that their identifiers have in BiGG, VMH, KEGG or MetaCyc, so a group may be only a fragment of its pathway.

- 2-Oxoglutarate + L-Tyrosine <=> L-Glutamate + p-hydroxyphenylpyruvate in the cytosol. L-Tyrosine:2-oxoglutarate aminotransferase (EC 2.6.1.1, 2.6.1.5, 2.6.1.57), encoded by LK03_RS05700 or (LK03_RS17345 and LK03_RS20475) or LK03_RS01525.
- O2 + p-hydroxyphenylpyruvate <=> CO2 + Homogentisate in the cytosol. 4-Hydroxyphenylpyruvate:oxygen oxidoreductase (hydroxylating,decarboxylating) (EC 1.13.11.27), encoded by LK03_RS17120 and LK03_RS18270.
- Chorismate => Pyruvate + 4-Hydroxybenzoate in the cytosol. chorismate pyruvate-lyase (4-hydroxybenzoate-forming) (EC 4.1.3.40), encoded by LK03_RS05600.
- 4-Hydroxybenzoate + Solanesyl diphosphate <=> PPi + H+ + Nonaprenyl-4-hydroxybenzoate in the cytosol. solanesyl-diphosphate:4-hydroxybenzoate nonaprenyltransferase (EC 2.5.1.39), encoded by LK03_RS05605.
- 4-Hydroxybenzoate + Farnesylfarnesylgeraniol => PPi + H+ + 3-Octaprenyl-4-hydroxybenzoate in the cytosol. all-trans-octaprenyl-diphosphate:4-hydroxybenzoate 3-octaprenyltransferase (EC 2.5.1.-, 2.5.1.39), encoded by LK03_RS05605.
- H+ + 3-Octaprenyl-4-hydroxybenzoate => CO2 + 2-Octaprenylphenol in the cytosol. 3-octaprenyl-4-hydroxybenzoate carboxy-lyase (EC 4.1.1.-), encoded by LK03_RS05225 or LK03_RS08110.
- NADPH + O2 + H+ + 2-Octaprenylphenol => H2O + NADP + 2-Octaprenyl-6-hydroxyphenol in the cytosol. rxn03394 (EC 1.14.13.-), encoded by LK03_RS06470 and LK03_RS03695.
- S-Adenosyl-L-methionine + 2-Octaprenyl-6-hydroxyphenol <=> S-Adenosyl-homocysteine + H+ + 2-Octaprenyl-6-methoxyphenol in the cytosol. S-adenosyl-L-methionine:3-(all-trans-octaprenyl)benzene-1,2-diol 2-O-methyltransferase (EC 2.1.1.222), encoded by LK03_RS11745.
- S-Adenosyl-L-methionine + 2-Octaprenyl-3-methyl-5-hydroxy-6-methoxy-1,4-benzoquinone <=> S-Adenosyl-homocysteine + H+ + Ubiquinone-8 in the cytosol. 3-demethylubiquinone-9 3-o-methyltransferase (EC 2.1.1.64), encoded by LK03_RS11745.
- SHCHC => H2O + Succinylbenzoate in the cytosol. (1R,6R)-6-hydroxy-2-succinylcyclohexa-2,4-diene-1-carboxylate hydrolyase (2-succinylbenzoate-forming) (EC 4.2.1.113), no gene assigned.
- ATP + CoA + Succinylbenzoate => PPi + AMP + H+ + Succinylbenzoyl-CoA in the cytosol. O-Succinylbenzoate:CoA ligase (AMP-forming) (EC 6.2.1.26), no gene assigned.
- Succinylbenzoyl-CoA => CoA + 1-4-Dihydroxy-2-naphthoate in the cytosol. O-Succinylbenzoyl-CoA 1,4-dihydroxy-2-naphthoate-lyase (EC 4.1.3.36), no gene assigned.
- S-Adenosyl-L-methionine + 2-Octaprenyl-6-methoxy-1,4-benzoquinone => S-Adenosyl-homocysteine + H+ + 2-Octaprenyl-3-methyl-6-methoxy-1,4-benzoquinone in the cytosol. rxn03397_c0 (EC 2.1.1.201), no gene assigned.
- NADPH + O2 + H+ + 2-Octaprenyl-3-methyl-6-methoxy-1,4-benzoquinone => H2O + NADP + 2-Octaprenyl-3-methyl-5-hydroxy-6-methoxy-1,4-benzoquinone in the cytosol. 2-Octaprenyl-3-methyl-6-methoxy-1,4-benzoquinone ,NADPH2:oxygen oxidoreductase (EC 1.14.13.-), encoded by LK03_RS05150.
- Chorismate => Isochorismate in the cytosol. Chorismate hydroxymutase (EC 5.4.4.2, 5.4.99.6), no gene assigned.